AGORA2 Bacteroides helcogenes P 36 108: Peptide metabolism
Organism: Bacteroides helcogenes P 36 108
18 reactions and 4 genes.

reaction | equation | compartment | EC | gene rule | PMID
Hydrolysis of L-alanyl-L-aspartate | L-alanyl-L-aspartate + H2O <=> L-alanine + L-aspartate | cytosol | 3.4.11.23 | (BACHE_RS05405 or BACHE_RS12725) or (BACHE_RS06370 or BACHE_RS14960) | -
Hydrolysis of L-alanyl-L-glutamine | L-alanyl-L-glutamine + H2O <=> L-alanine + L-glutamine | cytosol | 3.4.11.23 | (BACHE_RS05405 or BACHE_RS12725) or (BACHE_RS14960 or BACHE_RS06370) | -
Hydrolysis of L-alanyl-L-glutamate | L-alanyl-L-glutamate + H2O <=> L-alanine + L-glutamate | cytosol | 3.4.11.23 | (BACHE_RS05405 or BACHE_RS12725) or (BACHE_RS14960 or BACHE_RS06370) | -
Hydrolysis of L-alanylglycine | L-alanylglycine + H2O <=> L-alanine + Glycine | cytosol | 3.4.11.23 | (BACHE_RS05405 or BACHE_RS12725) or (BACHE_RS06370 or BACHE_RS14960) | -
Hydrolysis of L-alanyl-L-histidine | L-alanyl-L-histidine + H2O <=> L-alanine + L-histidine | cytosol | 3.4.11.23 | (BACHE_RS05405 or BACHE_RS12725) or (BACHE_RS06370 or BACHE_RS14960) | -
Hydrolysis of L-alanyl-L-leucine | L-alanyl-L-leucine + H2O <=> L-alanine + L-leucine | cytosol | 3.4.11.23 | (BACHE_RS12725 or BACHE_RS05405) or (BACHE_RS06370 or BACHE_RS14960) | -
Hydrolysis of L-alanyl-L-threonine | L-alanyl-L-threonine + H2O <=> L-alanine + L-threonine | cytosol | 3.4.11.23 | (BACHE_RS05405 or BACHE_RS12725) or (BACHE_RS14960 or BACHE_RS06370) | -
Hydrolysis of L-methionyl-L-alanine | H2O + L-methionyl-L-alanine <=> L-alanine + L-methionine | cytosol | 3.4.11.23 | (BACHE_RS05405 or BACHE_RS12725) or (BACHE_RS06370 or BACHE_RS14960) | -
Hydrolysis of Glycyl-L-methionine | Glycyl-L-methionine + H2O <=> Glycine + L-methionine | cytosol | 3.4.11.23 | (BACHE_RS05405 or BACHE_RS12725) or (BACHE_RS14960 or BACHE_RS06370) | -
Hydrolysis of Glycyl-L-asparagine | Glycyl-L-asparagine + H2O <=> L-asparagine + Glycine | cytosol | 3.4.11.23 | (BACHE_RS12725 or BACHE_RS05405) or (BACHE_RS14960 or BACHE_RS06370) | -
Hydrolysis of Glycyl-L-aspartate | Glycyl-L-aspartate + H2O <=> L-aspartate + Glycine | cytosol | 3.4.11.23 | (BACHE_RS05405 or BACHE_RS12725) or (BACHE_RS14960 or BACHE_RS06370) | -
Hydrolysis of Glycyl-L-glutamine | Glycyl-L-glutamine + H2O <=> L-glutamine + Glycine | cytosol | 3.4.11.23 | (BACHE_RS05405 or BACHE_RS12725) or (BACHE_RS14960 or BACHE_RS06370) | -
Hydrolysis of Glycyl-L-glutamate | Glycyl-L-glutamate + H2O <=> L-glutamate + Glycine | cytosol | 3.4.11.23 | (BACHE_RS05405 or BACHE_RS12725) or (BACHE_RS14960 or BACHE_RS06370) | -
Hydrolysis of Glycylleucine | Glycylleucine + H2O <=> Glycine + L-leucine | cytosol | 3.4.11.2 | (BACHE_RS12725 or BACHE_RS05405) or (BACHE_RS14960 or BACHE_RS06370) | -
Hydrolysis of Glycylphenylalanine | Glycylphenylalanine + H2O <=> Glycine + L-phenylalanine | cytosol | 3.4.11.2 | (BACHE_RS05405 or BACHE_RS12725) or (BACHE_RS14960 or BACHE_RS06370) | -
Hydrolysis of Prolylglycine | Glycylproline + H2O <=> Glycine + L-proline | cytosol | 3.4.13.18 | (BACHE_RS12725 or BACHE_RS05405) or (BACHE_RS06370 or BACHE_RS14960) | -
Hydrolysis of Glycyl-L-tyrosine | Glycyl-L-tyrosine + H2O <=> Glycine + L-tyrosine | cytosol | 3.4.11.23 | (BACHE_RS12725 or BACHE_RS05405) or (BACHE_RS06370 or BACHE_RS14960) | -
Gly-Cys aminopeptidase | Gly-Cys + H2O => L-cysteine + Glycine | cytosol | - | (BACHE_RS12725 or BACHE_RS05405) or (BACHE_RS06370 or BACHE_RS14960) | -